# Primary immunodeficiency - Felis catus (domestic cat)
KEGG pathway fca05340
Organism: Felis catus (domestic cat) (Eukaryotes > Animals > Mammals > Carnivora)
Derived from the reference map by orthology, which does not show that the pathway is active here.
Class: Human Diseases > Immune disease

Primary immunodeficiencies (PIs) are a heterogeneous group of disorders, which affect cellular and humoral immunity or non-specific host defense mechanisms mediated by complement proteins, and cells such as phagocytes and natural killer (NK) cells. These disorders of the immune system cause increased susceptibility to infection, autoimmune disease, and malignancy. Most of PIs are due to genetic defects that affect cell maturation or function at different levels during hematopoiesis. Disruption of the cellular immunity is observed in patients with defects in T cells or both T and B cells. These cellular immunodeficiencies comprise 20% of all PIs. Disorders of humoral immunity affect B-cell differentiation and antibody production. They account for 70% of all PIs.

## Genes
* ADA (101090683): adenosine deaminase isoform X2 [K01488; EC 3.5.4.4]
* CD40 (101085363): tumor necrosis factor receptor superfamily member 5 isoform X1 [K03160]
* CD40LG (493850): CD40 ligand [K03161]
* UNG (101094053): uracil-DNA glycosylase [K03648; EC 3.2.2.27]
* IL2RG (101090239): cytokine receptor common subunit gamma [K05070]
* IL7R (101100697): interleukin-7 receptor subunit alpha [K05072]
* TNFRSF13B (101089305): tumor necrosis factor receptor superfamily member 13B isoform X1 [K05150]
* TNFRSF13C (101090370): tumor necrosis factor receptor superfamily member 13C isoform X1 [K05151]
* TAP1 (101083591): antigen peptide transporter 1 [K05653; EC 7.4.2.14]
* 111560442: antigen peptide transporter 1-like [K05653; EC 7.4.2.14]
* TAP2 (101089770): LOW QUALITY PROTEIN: antigen peptide transporter 2 [K05654; EC 7.4.2.14]
* 111556311: LOW QUALITY PROTEIN: antigen peptide transporter 2-like [K05654; EC 7.4.2.14]
* LCK (101098805): tyrosine-protein kinase Lck isoform X2 [K05856; EC 2.7.10.2]
* CD3D (101083107): T-cell surface glycoprotein CD3 delta chain isoform X1 [K06450]
* CD3E (493936): T-cell surface glycoprotein CD3 epsilon chain precursor [K06451]
* CD4 (493775): T-cell surface glycoprotein CD4 precursor [K06454]
* CD8A (493799): T-cell surface glycoprotein CD8 alpha chain precursor [K06458]
* CD8B (493948): T-cell surface glycoprotein CD8 beta chain precursor [K06459]
* CD19 (100125860): B-lymphocyte antigen CD19 isoform X3 [K06465]
* PTPRC (101097123): receptor-type tyrosine-protein phosphatase C isoform X4 [K06478; EC 3.1.3.48]
* CD79A (101083127): B-cell antigen receptor complex-associated protein alpha chain [K06506]
* ICOS (101089031): inducible T-cell costimulator isoform X2 [K06713]
* IKBKG (101086544): NF-kappa-B essential modulator isoform X1 [K07210]
* ZAP70 (101097059): tyrosine-protein kinase ZAP-70 isoform X2 [K07360; EC 2.7.10.2]
* BTK (101088062): LOW QUALITY PROTEIN: tyrosine-protein kinase BTK [K07370; EC 2.7.10.2]
* 111559190: LOW QUALITY PROTEIN: tyrosine-protein kinase BTK-like [K07370; EC 2.7.10.2]
* BLNK (101086423): B-cell linker protein isoform X1 [K07371]
* CIITA (101087372): MHC class II transactivator isoform X1 [K08060; EC 2.7.11.1]
* RFX5 (101099317): LOW QUALITY PROTEIN: DNA-binding protein RFX5 [K08061]
* RFXANK (101098525): DNA-binding protein RFXANK isoform X1 [K08062]
* RFXAP (101088294): regulatory factor X-associated protein [K08063]
* AIRE (101091039): autoimmune regulator [K10603]
* RAG1 (101096264): V(D)J recombination-activating protein 1 [K10628; EC 2.3.2.27]
* DCLRE1C (101089021): protein artemis isoform X3 [K10887; EC 3.1.-.-]
* RAG2 (101096513): V(D)J recombination-activating protein 2 [K10988]
* AICDA (101101143): activation-induced cytidine deaminase [K10989; EC 3.5.4.38]
* JAK3 (101092339): tyrosine-protein kinase JAK3 [K11218; EC 2.7.10.2]
* ORAI1 (101096922): calcium release-activated calcium channel protein 1 [K16056]
